Pathway: Selenocompound metabolism - Comamonas endophytica
KEGG pathway cenp00450
Organism: Comamonas endophytica (Prokaryotes > Bacteria > Betaproteobacteria > Comamonas)
Projected from a reference pathway through KEGG orthologs, so not all of it need apply to this organism.
Class: Metabolism > Metabolism of other amino acids

[Reactions]
Hydrogen selenide => Selenophosphoric acid. ATP + Hydrogen selenide + H2O <=> AMP + Selenophosphoric acid + Orthophosphate (R03595, EC 2.7.9.3). Catalysed by selenide, water dikinase: selD (M9799_15680).
L-Seryl-tRNA(Sec) + Selenophosphoric acid => L-Selenocysteinyl-tRNA(Sec). L-Seryl-tRNA(Sec) + Selenophosphoric acid <=> L-Selenocysteinyl-tRNA(Sec) + Orthophosphate (R08219, EC 2.9.1.1). Catalysed by L-seryl-tRNA(Ser) seleniumtransferase: selA (M9799_15695).
Selenate => Adenylyl selenate. ATP + Selenate <=> Diphosphate + Adenylyl selenate (R04929, EC 2.7.7.4). Catalysed by sulfate adenylyltransferase subunit 1: M9799_00975; sulfate adenylyltransferase subunit 2: cysD (M9799_00970).
L-Selenocystathionine => Selenohomocysteine. L-Selenocystathionine + H2O <=> Selenohomocysteine + Ammonia + Pyruvate (R04941, EC 4.4.1.13). Catalysed by cysteine-S-conjugate beta-lyase: M9799_00255, metC (M9799_07020), M9799_16670, M9799_19385.
Selenohomocysteine => L-Selenomethionine. Selenohomocysteine + 5-Methyltetrahydropteroyltri-L-glutamate <=> L-Selenomethionine + Tetrahydropteroyltri-L-glutamate (R09365, EC 2.1.1.13). Catalysed by 5-methyltetrahydrofolate--homocysteine methyltransferase: metH (M9799_07920), M9799_07980.
L-Selenomethionine => Selenomethionyl-tRNA(Met). ATP + L-Selenomethionine + tRNA(Met) <=> AMP + Diphosphate + Selenomethionyl-tRNA(Met) (R04773, EC 6.1.1.10). Catalysed by methionyl-tRNA synthetase: metG (M9799_11675).
Selenite => Hydrogen selenide. Hydrogen selenide + 3 NADP+ + 3 H2O <=> Selenite + 3 NADPH + 5 H+ (R03596, EC 1.8.1.9). Catalysed by thioredoxin reductase (NADPH): M9799_00985, trxB (M9799_04695).
Methylselenic acid => Methaneselenol. 2 NADPH + 2 H+ + Methylselenic acid <=> 2 NADP+ + 2 H2O + Methaneselenol (R09372, EC 1.8.1.9). Catalysed by thioredoxin reductase (NADPH): M9799_00985, trxB.
